Organism: Musa acuminata
Source: MapMan bin assignment (PLAZA 5.0)

Genes assigned to this bin (2):
- Ma07_g08070
- Ma10_g28640

MapMan bin: Carbohydrate metabolism > sucrose metabolism > biosynthesis > cytosolic phosphoglucose isomerase
Identifier: 3.1.2.4
Parent bin: Carbohydrate metabolism > sucrose metabolism > biosynthesis
